Organism: Zea mays

Inferred computationally, by protein orthology, from the curated rice pathway; names of forms and residue numbers follow that pathway's proteins.

Steps in order:

1. Adenosylmethionine decarboxylase
AdoMet => CO2 + dc-AdoMet
Compartment: cytosol
Catalyst: adenosylmethionine decarboxylase, adenosylmethionine decarboxylase activity (EC 4.1.1.50)
Where:
  AdoMet = S-adenosyl-L-methionine zwitterion
  dc-AdoMet = S-adenosylmethioninaminium
  adenosylmethionine decarboxylase = any of LOC100283320, Homologues of adenosinemethionine decarboxylase (LOC_Os04g42090)
  Homologues of adenosinemethionine decarboxylase (LOC_Os04g42090) = any of LOC100282559, LOC542733
Leads to: step 2
Leads on, in another pathway, to: Spermine synthase

2. Spermidine synthase
Putrescine + dc-AdoMet => MTAD + SPM
Compartment: cytosol
Catalyst: spermidine synthase, spermidine synthase activity (EC 2.5.1.16)
Where:
  Putrescine = 1,4-butanediammonium
  MTAD = 5'-S-methyl-5'-thioadenosine
  SPM = spermidine(3+)
  spermidine synthase = any of LOC732743, Homologues of spermidine synthase (LOC_OS07G22600.1)
  Homologues of spermidine synthase (LOC_OS07G22600.1) = any of LOC100272866, LOC100282908
Follows, from another pathway: N-carbamoylputrescine amidase

Members (6): LOC100272866, LOC100282559, LOC100282908, LOC100283320, LOC542733, LOC732743

Name of the pathway: Spermidine biosynthesis
Plant Reactome R-ZMA-1119343; GO: spermidine biosynthetic process (GO:0008295)

Parent pathway: Amine and polyamine biosynthesis